One subsystem of EMBL GEMs Dysgonomonas capnocytophagoides DSM 22835, a genome-scale metabolic model of Dysgonomonas capnocytophagoides DSM 22835: 6 reactions and 3 genes.
The model file names no subsystems; reactions are grouped by the subsystem or pathway that their identifiers have in BiGG, VMH, KEGG or MetaCyc, so a group may be only a fragment of its pathway.

- Flavin adenine dinucleotide reduced + O2 + 4-Hydroxyphenylacetate => Flavin adenine dinucleotide oxidized + H2O + 3-4-Dihydroxyphenylacetate in the cytosol. 4 hydroxyphenylacetate 3 monooxygenase FADH2 (EC 1.14.14.9), encoded by WP_026626530.1.
- O2 + 3-4-Dihydroxyphenylacetate => H+ + 2-Hydroxy-5-carboxymethylmuconate-Semialdehyde in the cytosol. 3 4 dihydroxyphenylacetate 2 3 dioxygenase (EC 1.13.11.15), encoded by WP_087880874.1.
- 5-Carboxymethyl-2-hydroxymuconate => 5-Carboxy-2-oxohept-3-enedioate in the cytosol. 5 carboxymethyl 2 hydroxymuconate delta isomerase (EC 5.3.3.10), no gene assigned.
- H+ + 5-Carboxy-2-oxohept-3-enedioate => CO2 + 2-Hydroxyhepta-2-4-dienedioate in the cytosol. 5 carboxy 2 oxohept 3 enedioate decarboxylation, encoded by WP_026626859.1.
- H2O + 2-Hydroxyhepta-2-4-dienedioate => 4-Hydroxy-2-ketopimelate in the cytosol. 2hh24dd hydratase, no gene assigned.
- 4-Hydroxy-2-ketopimelate => Pyruvate + Succinic semialdehyde in the cytosol. 4h2kpi Lyase (EC 4.1.2.52), no gene assigned.

Subsystem: 4 hydroxyphenylacetate catabolism